Organism: Trichomalopsis sarcophagae. Proteins placed by automatic annotation (unreviewed entries).

Other members. Genes: TSAR_012891 (A0A232F1I2), TSAR_012330 (A0A232FGD7)

Pathway: isopentenyl diphosphate biosynthesis via mevalonate pathway (isoprenoid biosynthesis) in Trichomalopsis sarcophagae.
